Growth hormone receptor signaling

Organism: Rattus norvegicus
Source: Reactome R-RNO-982772; GO: growth hormone receptor signaling pathway via JAK-STAT (GO:0060397)

Inferred computationally, by protein orthology, from the curated human pathway; names of forms and residue numbers follow that pathway's proteins.

Part of: Cytokine Signaling in Immune system

PMID: 15601831, 17488973, 20664532, 8548048

Steps, following the curated links (steps without a link are placed after those that make their inputs):

Reaction 1: Growth hormone receptor binds JAK2
Equation: Jak2 [cytosol] + Ghr [plasma membrane] -> Growth Hormone Receptor:JAK2 [plasma membrane]
Where:
  Growth Hormone Receptor:JAK2 = complex of Jak2, Ghr
PMID: 7956946, 8343952, 16081639, 12920237
Leads to: step 2

Reaction 2: Growth hormone receptor dimerizes
Equation: 2 Growth Hormone Receptor:JAK2 -> Growth Hormone Receptor-JAK2 dimer
Location: plasma membrane
Inhibited by: GHBP:GHR
Where:
  Growth Hormone Receptor-JAK2 dimer = complex of 2 Growth Hormone Receptor:JAK2
  GHBP:GHR = complex of Ghr, GHR(19-256)
PMID: 16116438, 1948064, 8343952, 16820415
Leads to: step 3

Reaction 3: Growth hormone binds the growth hormone receptor
Equation: GH1 [extracellular region] + Growth Hormone Receptor-JAK2 dimer [plasma membrane] -> Growth Hormone: Growth Hormone Receptor-JAK2 dimer [plasma membrane]
Where:
  Growth Hormone: Growth Hormone Receptor-JAK2 dimer = complex of GH1, Growth Hormone Receptor-JAK2 dimer
PMID: 1549776, 19927328
Leads to: step 4

Reaction 4: GH:GHR:JAK2 complex undergoes a conformational change
Equation: Growth Hormone: Growth Hormone Receptor-JAK2 dimer -> Growth Hormone: Growth Hormone Receptor-JAK2 dimer
Location: plasma membrane
PMID: 16116438, 19927328, 9974392, 20664532, 18488018
Leads to: step 5

Reaction 5: JAK2 phosphorylation
Equation: 4 ATP [cytosol] + Activated cytokine-like hormone receptors [plasma membrane] -> Activated cytokine-like hormone receptors, p-Y1007-JAK2 [plasma membrane] + 4 ADP [cytosol]
Activated by: PRLR ligands:Activated PRLR:JAK2 dimer:SH2B1 beta [plasma membrane]
Where:
  Activated cytokine-like hormone receptors = any of Growth Hormone: Growth Hormone Receptor-JAK2 dimer, PRLR ligands:PRLR:JAK2 dimer
  PRLR ligands:PRLR:JAK2 dimer = complex of Prolactin receptor ligands, PRLR:JAK2 dimer
  Prolactin receptor ligands = any of PRL, Placental lactogen, GH1
  Placental lactogen = complex of 2 GH1, Zn2+
  PRLR:JAK2 dimer = complex of 2 PRLR:JAK2
  PRLR:JAK2 = complex of Jak2, PRLR
  Activated cytokine-like hormone receptors, p-Y1007-JAK2 = any of Growth Hormone: Activated Growth Hormone Receptor- p(Y1007)-JAK2 dimer, PRLR ligands:Activated PRLR:p-Y1007-JAK2 dimer
  Growth Hormone: Activated Growth Hormone Receptor- p(Y1007)-JAK2 dimer = complex of Activated Growth hormone receptor-p(Y1007)-Jak2 dimer, GH1
  Activated Growth hormone receptor-p(Y1007)-Jak2 dimer = complex of 2 Activated Growth hormone receptor:p(Y1007)-Jak2
  Activated Growth hormone receptor:p(Y1007)-Jak2 = complex of p-Y1007-Jak2, Ghr
  p-Y1007-Jak2: with O4'-phospho-L-tyrosine at 1007
  PRLR ligands:Activated PRLR:p-Y1007-JAK2 dimer = complex of Prolactin receptor ligands, Activated PRLR:p(Y1007)-JAK2 dimer
  Activated PRLR:p(Y1007)-JAK2 dimer = complex of 2 Activated PRLR:p(Y1007)-JAK2
  Activated PRLR:p(Y1007)-JAK2 = complex of p-Y1007-Jak2, PRLR
  PRLR ligands:Activated PRLR:JAK2 dimer:SH2B1 beta = complex of PRLR ligands:PRLR:JAK2 dimer, SH2B1-2
PMID: 15143188, 12479803, 20304997, 10828073, 9111318, 8007942, 12456871, 7508935, 8188682, 16174768, 8343952, 11445442, 20664532, 7515493
Follows, from another pathway: PRLR activation (in Prolactin receptor signaling)
Leads to: step 6

Reaction 6: JAK2 phosphorylation of GHR
Equation: 10 ATP [cytosol] + Growth Hormone: Activated Growth Hormone Receptor- p(Y1007)-JAK2 dimer [plasma membrane] -> Growth Hormone: Tyrosine phosphorylated Growth Hormone Receptor-p(Y1007)-JAK2 dimer [plasma membrane] + 10 ADP [cytosol]
Catalysed by: Growth Hormone: Activated Growth Hormone Receptor- p(Y1007)-JAK2 dimer [plasma membrane], protein tyrosine kinase activity (EC 2.7.10.2)
Where:
  Growth Hormone: Tyrosine phosphorylated Growth Hormone Receptor-p(Y1007)-JAK2 dimer = complex of GH1, Tyrosine phosphorylated Growth Hormone Receptor:p(Y1007)-JAK2 dimer
  Tyrosine phosphorylated Growth Hormone Receptor:p(Y1007)-JAK2 dimer = complex of 2 Tyrosine phosphorylated Growth Hormone Receptor:p(Y1007)-JAK2
  Tyrosine phosphorylated Growth Hormone Receptor:p(Y1007)-JAK2 = complex of p-Y1007-Jak2, phospho-Ghr {O4'-phospho-L-tyrosine at 332, O4'-phospho-L-tyrosine at 487, O4'-phospho-L-tyrosine at 534, O4'-phospho-L-tyrosine at 566, O4'-phospho-L-tyrosine at 627}
PMID: 8063815, 8923468, 10064597, 7535764, 8343952, 7545168, 9121492, 10976913, 10551777, 3349036, 7691587
Leads to: step 7

Reaction 7: PTP1B binds the GH receptor complex
Equation: Growth Hormone: Tyrosine phosphorylated Growth Hormone Receptor-p(Y1007)-JAK2 dimer [plasma membrane] + PTPN1 [cytosol] -> Growth Hormone: Tyrosine phosphorylated Growth Hormone Receptor-p(Y1007)-JAK2 dimer:SHP2 [plasma membrane]
Where:
  Growth Hormone: Tyrosine phosphorylated Growth Hormone Receptor-p(Y1007)-JAK2 dimer:SHP2 = complex of Growth Hormone: Tyrosine phosphorylated Growth Hormone Receptor-p(Y1007)-JAK2 dimer, PTPN1
PMID: 12907755, 12748279
Leads to: step 8

Reaction 8: PTP1B dephosphorylates GHR
Equation: Growth Hormone: Tyrosine phosphorylated Growth Hormone Receptor-p(Y1007)-JAK2 dimer:SHP2 [plasma membrane] + 4 H2O [cytosol] -> Growth Hormone:p(Y332,487,627)-Growth Hormone Receptor-p(Y1007)-JAK2 dimer:SHP2 [plasma membrane] + 4 Pi [cytosol]
Catalysed by: Growth Hormone: Tyrosine phosphorylated Growth Hormone Receptor-p(Y1007)-JAK2 dimer:SHP2 [plasma membrane], protein tyrosine phosphatase activity (active unit: PTPN1) (EC 3.1.3.48)
Where:
  Growth Hormone:p(Y332,487,627)-Growth Hormone Receptor-p(Y1007)-JAK2 dimer:SHP2 = complex of Growth Hormone:p(Y332,487,627)-Growth Hormone Receptor-p(Y1007)-JAK2 dimer, PTPN1
  Growth Hormone:p(Y332,487,627)-Growth Hormone Receptor-p(Y1007)-JAK2 dimer = complex of GH1, p(Y332,487,627)-Growth Hormone Receptor:p(Y1007)-JAK2 dimer
  p(Y332,487,627)-Growth Hormone Receptor:p(Y1007)-JAK2 dimer = complex of 2 p(Y332,487,627)-Growth Hormone Receptor:p(Y1007)-JAK2
  p(Y332,487,627)-Growth Hormone Receptor:p(Y1007)-JAK2 = complex of phospho-Ghr {O4'-phospho-L-tyrosine at 332, O4'-phospho-L-tyrosine at 487, O4'-phospho-L-tyrosine at 627}, p-Y1007-Jak2
PMID: 12907755

Reaction 9: Lyn activates ERK
Equation: MAPKs + 4 ATP -> p-T,Y MAPKs + 4 ADP
Location: cytosol
Catalysed by: Growth Hormone:Growth Hormone Receptor-JAK2 dimer:LYN [plasma membrane], non-membrane spanning protein tyrosine kinase activity (active unit: Lyn) (EC 2.7.10.2)
Where:
  MAPKs = any of MAPK1, MAPK3
  p-T,Y MAPKs = any of p-T202,Y204-MAPK3 (Mapk3), p-T185,Y187-MAPK1 (Mapk1)
  p-T202,Y204-MAPK3 (Mapk3): with O-phospho-L-threonine at 202, O4'-phospho-L-tyrosine at 204
  p-T185,Y187-MAPK1 (Mapk1): with O-phospho-L-threonine at 185, O4'-phospho-L-tyrosine at 187
  Growth Hormone:Growth Hormone Receptor-JAK2 dimer:LYN = complex of Growth Hormone: Growth Hormone Receptor-JAK2 dimer, Lyn
PMID: 12845332, 20664532, 18488018

Reaction 10: p-STAT5A/B dissociates from the Growth Hormone receptor
Equation: Growth Hormone:Tyrosine phosphorylated Growth Hormone Receptor-p(Y1007)-JAK2 dimer:p-STAT5 [plasma membrane] -> Growth Hormone: Tyrosine phosphorylated Growth Hormone Receptor-p(Y1007)-JAK2 dimer [plasma membrane] + p-STAT5A, p-STAT5B [cytosol]
Where:
  Growth Hormone:Tyrosine phosphorylated Growth Hormone Receptor-p(Y1007)-JAK2 dimer:p-STAT5 = complex of Growth Hormone: Tyrosine phosphorylated Growth Hormone Receptor-p(Y1007)-JAK2 dimer, p-STAT5A, p-STAT5B
  p-STAT5A, p-STAT5B = any of phospho-Stat5a, phospho-Stat5b {O4'-phospho-L-tyrosine at 699}
  phospho-Stat5a: with O4'-phospho-L-tyrosine at 694
PMID: 9030599, 11426647

Reaction 11: Growth hormone forms dimers and oligomers
Equation: GH1 -> Growth hormone oligomer
Location: extracellular region
PMID: 19467614

Reaction 12: GHBP binds GHR
Equation: Ghr [plasma membrane] + GHR(19-256) [extracellular region] -> GHBP:GHR [plasma membrane]
PMID: 9058373

Reaction 13: GHBP binds GH
Equation: GH1 + GHR(19-256) -> GHBP:GH
Location: extracellular region
Where:
  GHBP:GH = complex of GH1, GHR(19-256)
PMID: 9058373, 8432866, 9135564, 3342762, 2387255, 2825030, 3818897

Members (12): Gh1, Ghr, Jak2, Lyn, Mapk1, Mapk3, Prl, Prlr, Ptpn1, Sh2b1, Stat5a, Stat5b